Peptidyl-diphthamide biosynthesis in Exidia glandulosa HHB12029

Class: Protein modification. Proteins placed by automatic annotation (unreviewed entries).

Member: 2-(3-amino-3-carboxypropyl)histidine synthase (EC 2.5.1.108). Genes: EXIGLDRAFT_663559 (A0A165QV73)
  L-histidyl-[translation elongation factor 2] + S-adenosyl-L-methionine = 2-[(3S)-amino-3-carboxypropyl]-L-histidyl-[translation elongation factor 2] + S-methyl-5'-thioadenosine + H(+) [RHEA:36783]
Member. Genes: EXIGLDRAFT_717924 (A0A165P1N0)
  2 [3Fe-4S](0)-[protein] + 2 Fe(2+)-[Dph3] + NADH = 2 [4Fe-4S](1+)-[protein] + 2 [Dph3] + NAD(+) + H(+) [RHEA:71239]
  [3Fe-4S](1+)-[protein] + Fe(2+)-[Dph3] = [3Fe-4S](0)-[protein] + Fe(3+)-[Dph3] [RHEA:71235]
Other members. Genes: EXIGLDRAFT_760410 (A0A165P8N9), EXIGLDRAFT_600840 (A0A165QA98)
